A KEGG organism pathway
Organism: Orcinus orca (killer whale) (Eukaryotes > Animals > Mammals > Artiodactyla)
Projected from a reference pathway through KEGG orthologs, so not all of it need apply to this organism.

## Genes
  POLE (101280243): DNA polymerase epsilon catalytic subunit A isoform X1 [K02324; EC 2.7.7.7]
  POLE2 (101282566): DNA polymerase epsilon subunit 2 [K02325; EC 2.7.7.7]
  POLE3 (101288980): DNA polymerase epsilon subunit 3 [K02326; EC 2.7.7.7]
  POLD1 (101287112): DNA polymerase delta catalytic subunit isoform X1 [K02327; EC 2.7.7.7]
  POLD2 (101286582): DNA polymerase delta subunit 2 [K02328]
  POLB (101286165): DNA polymerase beta isoform X1 [K02330; EC 2.7.7.7, 4.2.99.-]
  POLG (101286727): DNA polymerase subunit gamma-1 [K02332; EC 2.7.7.7]
  POLG2 (101287659): DNA polymerase gamma 2 [K02333]
  POLD3 (101278751): DNA polymerase delta subunit 3 [K03504]
  POLD4 (101284603): DNA polymerase delta subunit 4 [K03505]
  POLE4 (101278492): DNA polymerase epsilon subunit 4 [K03506; EC 2.7.7.7]
  POLL (101287047): DNA polymerase lambda isoform X1 [K03512; EC 2.7.7.7, 4.2.99.-]
  MUTYH (101282888): adenine DNA glycosylase isoform X3 [K03575; EC 3.2.2.31]
  UNG (101272389): uracil-DNA glycosylase [K03648; EC 3.2.2.27]
  MPG (101275511): DNA-3-methyladenine glycosylase [K03652; EC 3.2.2.21]
  OGG1 (101289569): N-glycosylase/DNA lyase isoform X5 [K03660; EC 3.2.2.-, 4.2.99.18]
  FEN1 (101275306): flap endonuclease-1 [K04799; EC 3.1.-.-]
  101281530: proliferating cell nuclear antigen [K04802]
  PCNA (101287992): proliferating cell nuclear antigen [K04802]
  PARG (101285750): poly(ADP-ribose) glycohydrolase isoform X1 [K07759; EC 3.2.1.143]
  PNKP (101290195): bifunctional polynucleotide phosphatase/kinase isoform X2 [K08073; EC 3.1.3.32, 2.7.1.78]
  NEIL1 (101290474): endonuclease 8-like 1 isoform X4 [K10567; EC 3.2.2.-, 4.2.99.18]
  NEIL2 (101287746): endonuclease 8-like 2 [K10568; EC 3.2.2.-, 4.2.99.18]
  NEIL3 (101286571): endonuclease 8-like 3 isoform X1 [K10569; EC 3.2.2.-, 4.2.99.18]
  LIG1 (101271923): DNA ligase 1 isoform X1 [K10747; EC 6.5.1.1, 6.5.1.6, 6.5.1.7]
  RFC1 (101271333): replication factor C subunit 1 [K10754]
  RFC2 (101278471): replication factor C subunit 2 [K10755]
  RFC4 (101284604): replication factor C subunit 4 [K10755]
  RFC5 (101273573): replication factor C subunit 5 [K10756]
  RFC3 (101277055): replication factor C subunit 3 isoform X2 [K10756]
  APEX1 (101273638): DNA-(apurinic or apyrimidinic site) endonuclease [K10771; EC 3.1.11.2]
  NTHL1 (101276933): endonuclease III-like protein 1 isoform X1 [K10773; EC 3.2.2.-, 4.2.99.18]
  LIG3 (101270136): DNA ligase 3 isoform X2 [K10776; EC 6.5.1.1]
  PARP2 (101272690): poly [ADP-ribose] polymerase 2 isoform X1 [K10798, K28005; EC 2.4.2.-, 2.4.2.30]
  PARP3 (101283485): LOW QUALITY PROTEIN: protein mono-ADP-ribosyltransferase PARP3 [K10798; EC 2.4.2.-]
  SMUG1 (101278170): single-strand selective monofunctional uracil DNA glycosylase [K10800; EC 3.2.2.-]
  MBD4 (101274082): methyl-CpG-binding domain protein 4 isoform X3 [K10801; EC 3.2.2.-]
  101273940: LOW QUALITY PROTEIN: high mobility group protein B1-like [K10802]
  HMGB1 (101280200): high mobility group protein B1 [K10802]
  XRCC1 (101277432): DNA-repair protein XRCC1 [K10803]
  TDP1 (101284612): tyrosyl-DNA phosphodiesterase 1 [K10862; EC 3.1.4.-]
  APTX (101283923): aprataxin isoform X2 [K10863; EC 3.6.1.70, 3.6.1.71, 3.6.1.72]
  ADPRS (101278956): ADP-ribosylhydrolase ARH3 [K11687; EC 3.2.1.143]
  101280342: LOW QUALITY PROTEIN: G/T mismatch-specific thymine DNA glycosylase-like [K20813; EC 3.2.2.29]
  TDG (101289555): G/T mismatch-specific thymine DNA glycosylase isoform X5 [K20813; EC 3.2.2.29]
  PARP1 (101285087): poly [ADP-ribose] polymerase 1 [K24070; EC 2.4.2.30]

This pathway is Base excision repair - Orcinus orca (killer whale).
KEGG pathway oor03410
Class: Genetic Information Processing > Replication and repair

Base excision repair (BER) is the predominant DNA damage repair pathway for the processing of small base lesions, derived from oxidation and alkylation damages. BER is normally defined as DNA repair initiated by lesion-specific DNA glycosylases and completed by either of the two sub-pathways: short-patch BER where only one nucleotide is replaced and long-patch BER where 2-13 nucleotides are replaced. Each sub-pathway of BER relies on the formation of protein complexes that assemble at the site of the DNA lesion and facilitate repair in a coordinated fashion. This process of complex formation appears to provide an increase in specificity and efficiency to the BER pathway, thereby facilitating the maintenance of genome integrity by preventing the accumulation of highly toxic repair intermediates.
